Gm5901
Organism: Mus musculus (translated from human by orthology)
Evidence: text mining, prediction, high-throughput screens or automatic expansion of pathway diagrams; not curated as such by hand
Identifier: D3YVJ1

Text-mined or predicted regulation:
Transcription factors without a cited paper, each regulates transcription of Gm5901: Cebpa [PAZAR, DoRothEA confidence D]